Riboflavin metabolism in Paraburkholderia fungorum
Subsystem of Paraburkholderia_fungorum_MAG_06__testmultiplegenomes_RAST_fbamodel_SEED_model (TheMEMOLab/SalmonMicrobialGenomeAtlas_SMGA), a genome-scale metabolic model of Paraburkholderia fungorum. It holds 9 reactions and 6 genes.
The model file names no subsystems; reactions are grouped by the subsystem or pathway that their identifiers have in BiGG, VMH, KEGG or MetaCyc, so a group may be only a fragment of its pathway.

1. D ribulose 5 phosphate formate lyase L 3 4 dihydroxybutan 2 one 4 phosphate forming, EC 4.1.99.12
   D-Ribulose5-phosphate -> Formate + H+ + 3-4-dihydroxy-2-butanone4-phosphate  (cytosol_0)
   Genes: Paraburkholderia_fungorum_MAG_06__testmultiplegenomes.RAST.CDS.1432 or Paraburkholderia_fungorum_MAG_06__testmultiplegenomes.RAST.CDS.1855

2. 5 amino 6 D ribitylaminouracil butanedionetransferase, EC 2.5.1.78
   4--1-D-Ribitylamino-5-aminouracil + 3-4-dihydroxy-2-butanone4-phosphate -> 2 H2O + Phosphate + H+ + 6-7-Dimethyl-8--1-D-ribityllumazine  (cytosol_0)
   Genes: Paraburkholderia_fungorum_MAG_06__testmultiplegenomes.RAST.CDS.1854

3. 6 7 Dimethyl 8 1 D ribityllumazine 6 7 dimethyl 8 1 D ribityllumazine 2 3 butanediyltransferase, EC 2.5.1.9
   H+ + 2 6-7-Dimethyl-8--1-D-ribityllumazine -> Riboflavin + 4--1-D-Ribitylamino-5-aminouracil  (cytosol_0)
   Genes: Paraburkholderia_fungorum_MAG_06__testmultiplegenomes.RAST.CDS.1856

4. ATP:riboflavin 5'-phosphotransferase, EC 2.7.1.26
   ATP + Riboflavin <-> ADP + FMN + H+  (cytosol_0)
   Genes: Paraburkholderia_fungorum_MAG_06__testmultiplegenomes.RAST.CDS.1773

5. ATP:FMN adenylyltransferase, EC 2.7.7.2
   ATP + FMN -> PPi + FAD  (cytosol_0)
   Genes: Paraburkholderia_fungorum_MAG_06__testmultiplegenomes.RAST.CDS.1773

6. GTP 7 8 8 9 dihydrolase diphosphate forming, EC 3.5.4.25
   3 H2O + GTP -> PPi + Formate + 3 H+ + 2,5-Diamino-6-(5'-phosphoribosylamino)-4-pyrimidineone  (cytosol_0)
   Genes: Paraburkholderia_fungorum_MAG_06__testmultiplegenomes.RAST.CDS.1855

7. 2 5 Diamino 6 hydroxy 4 5 phosphoribosylamino pyrimidine 2 aminohydrolase, EC 3.5.4.26
   H2O + H+ + 2,5-Diamino-6-(5'-phosphoribosylamino)-4-pyrimidineone -> NH3 + 5-Amino-6--5-phosphoribosylaminouracil  (cytosol_0)
   Genes: Paraburkholderia_fungorum_MAG_06__testmultiplegenomes.RAST.CDS.1857

8. 5-amino-6-(5-phosphoribitylamino)uracil:NADP+ 1'-oxidoreductase, EC 1.1.1.193
   NADP + 5-Amino-6--5-phosphoribitylaminouracil <-> NADPH + H+ + 5-Amino-6--5-phosphoribosylaminouracil  (cytosol_0)
   Genes: Paraburkholderia_fungorum_MAG_06__testmultiplegenomes.RAST.CDS.1857

9. 2,5-diamino-6-ribitylamino-4(3H)-pyrimidinone 5'-phosphate deaminase, EC 3.5.4.-
   H2O + H+ + 2,5-diamino-6-ribitylamino-4(3H)-pyrimidinone 5'-phosphate -> NH3 + 5-Amino-6--5-phosphoribitylaminouracil  (cytosol_0)
   Genes: Paraburkholderia_fungorum_MAG_06__testmultiplegenomes.RAST.CDS.1857